Buchnera aphidicola str. Ua (Uroleucon ambrosiae)
=================================================

Carbohydrate-active enzymes of this genome, by CAZy family (locus or protein name [GenBank protein]).
Taxonomy ID: 1005057
Lineage: cellular organisms; Bacteria; Pseudomonadati; Pseudomonadota; Gammaproteobacteria; Enterobacterales; Erwiniaceae; Buchnera; Buchnera aphidicola; Buchnera aphidicola (Uroleucon ambrosiae)
Glycoside Hydrolases (GH) in 2 proteins; GlycosylTransferases (GT) in 3 proteins

GH23 (1): BUAMB_246 (EmtA) [AEO08063.1]
GH102 (1): BUAMB_432 (MltA) [AEO08234.1]
GT28 (1): BUAMB_199 (MurG) [AEO08022.1]
GT51 (1): BUAMB_186 [AEO08009.1]
GT119 (1): BUAMB_200 (FtsW) [AEO08023.1]